A KEGG organism pathway
Organism: Aliarcobacter butzleri RM4018 (Prokaryotes > Bacteria > Campylobacterota > Aliarcobacter)
The steps and any description are KEGG's general ones. This genome's genes are matched to them by orthology.

Reactions:
Phosphatidylcholine => (9Z,12Z,15Z)-Octadecatrienoic acid. Phosphatidylcholine + H2O <=> 1-Acyl-sn-glycero-3-phosphocholine + (9Z,12Z,15Z)-Octadecatrienoic acid (R07859, EC 3.1.1.4). Catalysed by phospholipase A1/A2: pldA (Abu_0861).
Phosphatidylcholine => (9Z,12Z,15Z)-Octadecatrienoic acid. Phosphatidylcholine + H2O <=> 2-Acyl-sn-glycero-3-phosphocholine + (9Z,12Z,15Z)-Octadecatrienoic acid (R07860, EC 3.1.1.32). Catalysed by phospholipase A1/A2: pldA.

The pathway described above: alpha-Linolenic acid metabolism - Aliarcobacter butzleri RM4018
KEGG pathway abu00592
Class: Metabolism > Lipid metabolism
